Glycerolipid metabolism in Glossina brevipalpis

Class: Lipid metabolism. Proteins placed by automatic annotation (unreviewed entries).

Member: diacylglycerol kinase (ATP) (EC 2.7.1.107); ceramide kinase (EC 2.7.1.138); acylglycerol kinase (EC 2.7.1.94). Genes: GBRI017127 (A0A1A9WEW8)
  a 1,2-diacyl-sn-glycerol + ATP = a 1,2-diacyl-sn-glycero-3-phosphate + ADP + H(+) [RHEA:10272]
  1,2-di-(9Z-octadecenoyl)-sn-glycerol + ATP = 1,2-di-(9Z-octadecenoyl)-sn-glycero-3-phosphate + ADP + H(+) [RHEA:40327]
  1-hexadecanoyl-sn-glycerol + ATP = 1-hexadecanoyl-sn-glycero-3-phosphate + ADP + H(+) [RHEA:43308]
  N-(hexanoyl)sphing-4-enine + ATP = N-hexanoylsphing-4-enine 1-phosphate + ADP + H(+) [RHEA:43312]
  2-(5Z,8Z,11Z,14Z-eicosatetraenoyl)-glycerol + ATP = 2-(5Z,8Z,11Z,14Z-eicosatetraenoyl)-sn-glycero-3-phosphate + ADP + H(+) [RHEA:43316]
  1-(9Z-octadecenoyl)-sn-glycerol + ATP = 1-(9Z-octadecenoyl)-sn-glycero-3-phosphate + ADP + H(+) [RHEA:41079]
  an N-acylsphing-4-enine + ATP = an N-acylsphing-4-enine 1-phosphate + ADP + H(+) [RHEA:17929]
  a 2-acylglycerol + ATP = a 2-acyl-sn-glycerol 3-phosphate + ADP + H(+) [RHEA:39847]
  a monoacylglycerol + ATP = a monoacyl-sn-glycero-3-phosphate + ADP + H(+) [RHEA:19293]
  a 1-acyl-sn-glycerol + ATP = a 1-acyl-sn-glycero-3-phosphate + ADP + H(+) [RHEA:33747]
  1-(5Z,8Z,11Z,14Z-eicosatetraenoyl)-sn-glycerol + ATP = 1-(5Z,8Z,11Z,14Z-eicosatetraenoyl)-sn-glycero-3-phosphate + ADP + H(+) [RHEA:43328]
